Organism: Sorghum bicolor
Source: MapMan bin assignment (PLAZA 5.0)

Genes assigned to this bin (1):
- LOC8155365 (dnaJ protein P58IPK homolog B)

MapMan bin: Protein homeostasis > protein quality control > ER Quality Control (ERQC) machinery > BiP chaperone system > co-chaperone (P58/ERdj6)
Identifier: 19.1.1.2.3
Parent bin: Protein homeostasis > protein quality control > ER Quality Control (ERQC) machinery > BiP chaperone system
